A KEGG organism pathway
Organism: Terrisporobacter petrolearius (Prokaryotes > Bacteria > Clostridia > Terrisporobacter)
Genes are placed on KEGG's reference pathway by orthology. The organism may not use every step.

Reactions:
  Glycerol => sn-Glycerol 3-phosphate. ATP + Glycerol <=> ADP + sn-Glycerol 3-phosphate (R00847, EC 2.7.1.30). Catalysed by glycerol kinase: glpK (TPHSE_27970).
  Acyl phosphate + sn-Glycerol 3-phosphate => 1-Acyl-sn-glycerol 3-phosphate. Acyl phosphate + sn-Glycerol 3-phosphate <=> 1-Acyl-sn-glycerol 3-phosphate + Orthophosphate (R12241, EC 2.3.1.275). Catalysed by acyl phosphate:glycerol-3-phosphate acyltransferase: plsY (TPHSE_30550).
  1,2-Diacyl-sn-glycerol => Phosphatidate. ATP + 1,2-Diacyl-sn-glycerol <=> ADP + Phosphatidate (R02240, EC 2.7.1.107). Catalysed by diacylglycerol kinase (ATP): TPHSE_32550.
  1,2-Diacyl-sn-glycerol => 3-D-Glucosyl-1,2-diacylglycerol. UDP-glucose + 1,2-Diacyl-sn-glycerol <=> UDP + 3-D-Glucosyl-1,2-diacylglycerol (R02689, EC 2.4.1.315). Catalysed by processive 1,2-diacylglycerol beta-glucosyltransferase: ugtP_1 (TPHSE_00360), ugtP_3 (TPHSE_28260).
  3-D-Glucosyl-1,2-diacylglycerol => Diglucosyldiacylglycerol. 3-D-Glucosyl-1,2-diacylglycerol + UDP-glucose <=> Diglucosyldiacylglycerol + UDP (R04377, EC 2.4.1.315). Catalysed by processive 1,2-diacylglycerol beta-glucosyltransferase: ugtP_1, ugtP_3.
  Acyl-[acyl-carrier protein] => Acyl phosphate. Acyl-[acyl-carrier protein] + Orthophosphate <=> Acyl phosphate + Acyl-carrier protein (R12240, EC 2.3.1.274). Catalysed by phosphate acyltransferase: plsX (TPHSE_30000).

Name of this pathway: Glycerolipid metabolism - Terrisporobacter petrolearius
KEGG pathway tpet00561
Class: Metabolism > Lipid metabolism
